1,4-dihydroxy-2-naphthoate biosynthesis in Staphylococcus carnosus subsp. carnosus TM300

Class: Quinol/quinone metabolism. Proteins placed by automatic annotation (unreviewed entries).

Sub-pathway: 1,4-dihydroxy-2-naphthoate from chorismate
Step 2 of 7: 2-succinyl-5-enolpyruvyl-6-hydroxy-3-cyclohexene-1-carboxylic-acid synthase (EC 2.2.1.9). Genes: menD (Sca_0652, B9DQ81)
  isochorismate + 2-oxoglutarate + H(+) = 5-enolpyruvoyl-6-hydroxy-2-succinyl-cyclohex-3-ene-1-carboxylate + CO2 [RHEA:25593]
Step 3 of 7: 2-succinyl-6-hydroxy-2,4-cyclohexadiene-1-carboxylate synthase (EC 4.2.99.20). Genes: menH (Sca_0653, B9DQ82)
  5-enolpyruvoyl-6-hydroxy-2-succinyl-cyclohex-3-ene-1-carboxylate = (1R,6R)-6-hydroxy-2-succinyl-cyclohexa-2,4-diene-1-carboxylate + pyruvate [RHEA:25597]
Step 5 of 7: o-succinylbenzoate--CoA ligase (EC 6.2.1.26). Genes: menE (Sca_1395, B9DN25)
  2-succinylbenzoate + ATP + CoA = 2-succinylbenzoyl-CoA + AMP + diphosphate [RHEA:17009]
Step 6 of 7: 1,4-dihydroxy-2-naphthoyl-CoA synthase (EC 4.1.3.36). Genes: menB (Sca_0654, B9DQ83)
  2-succinylbenzoyl-CoA + H(+) = 1,4-dihydroxy-2-naphthoyl-CoA + H2O [RHEA:26562]

Not placed at a step:
Other members. Genes: Sca_1394 (B9DN24)
